L-threonine biosynthesis in Porphyromonas crevioricanis

Class: Amino-acid biosynthesis. Proteins placed by automatic annotation (unreviewed entries).

Sub-pathway: L-threonine from L-aspartate
Step 1 of 5: aspartate kinase (EC 2.7.2.4). Genes: lysC (NCTC12858_01849, A0A2X4PR14)
  L-aspartate + ATP = 4-phospho-L-aspartate + ADP [RHEA:23776]
Step 2 of 5: aspartate-semialdehyde dehydrogenase (EC 1.2.1.11). Genes: asd (NCTC12858_00397, A0A2X4PFI0)
  L-aspartate 4-semialdehyde + phosphate + NADP(+) = 4-phospho-L-aspartate + NADPH + H(+) [RHEA:24284]
